# altered androgen signaling pathway

Organism: Canis lupus familiaris
Source: Rat Genome Database Pathway Ontology annotations
Evidence codes: ISO sequence orthology

An androgen signaling pathway that deviates from what its normal course should be. Altered androgen signaling, due to upregulation of the androgen receptor, has been implicated in prostate cancer.

Genes annotated directly (3):
- AR (androgen receptor): ISO PMID:18008377
- NCOA2 (nuclear receptor coactivator 2): ISO PMID:23759327
- NCOR2 (nuclear receptor corepressor 2): ISO PMID:23759327

Identifier: PW:0000784
Parent terms: is a androgen signaling pathway; is a altered transcription factor mediated signaling pathway; is a altered sex steroids signaling pathway; is a altered transcription pathway via transcription factor mediated signaling
